# Cell division > meiotic recombination > meiotic crossover > class I interference-sensitive crossover pathway > MutL-gamma endonuclease heterodimer

Organism: Glycine max
Source: MapMan bin assignment (MapMan store resource 533)

Cell division > meiotic recombination > meiotic crossover > class I interference-sensitive crossover pathway > MutL-gamma endonuclease heterodimer > component MLH1 (1):
- LOC100794788 (DNA mismatch repair protein MLH1)

Cell division > meiotic recombination > meiotic crossover > class I interference-sensitive crossover pathway > MutL-gamma endonuclease heterodimer > component MLH3 (2):
- LOC100788019 (DNA mismatch repair protein MLH3)
- LOC100780255 (DNA mismatch repair protein MLH3)

Identifier: 13.3.5.1.2
Parent bin: Cell division > meiotic recombination > meiotic crossover > class I interference-sensitive crossover pathway
Child terms with annotated genes: Cell division > meiotic recombination > meiotic crossover > class I interference-sensitive crossover pathway > MutL-gamma endonuclease heterodimer > component MLH1 (1); Cell division > meiotic recombination > meiotic crossover > class I interference-sensitive crossover pathway > MutL-gamma endonuclease heterodimer > component MLH3 (2)
